Organism: Coraliomargarita akajimensis DSM 45221, genome GCF_000025905.1 (Verrucomicrobiota); 7 of 13 orthologous groups of one pathway present.

- PanB, Ketopantoate hydroxymethyltransferase (COG0413; EC 2.1.2.11): CAKA_RS11160 (WP_013043983.1, 258 aa)
  (6R)-5,10-methylene-5,6,7,8-tetrahydrofolate + 3-methyl-2-oxobutanoate + H2O = 2-dehydropantoate + (6S)-5,6,7,8-tetrahydrofolate
- PanE, Ketopantoate reductase (COG1893; EC 1.1.1.169): CAKA_RS11110 (WP_013043974.1, 316 aa)
  (R)-pantoate + NADP(+) = 2-dehydropantoate + NADPH + H(+)
- PanD, Aspartate 1-decarboxylase (COG0853; EC 4.1.1.11): CAKA_RS11950 (WP_013044144.1, 132 aa)
  L-aspartate + H(+) = beta-alanine + CO2
- PanC, Pantothenate synthetase (pantoate--beta-alanine ligase, AMP-forming) (COG0414; EC 6.3.2.1): CAKA_RS11100 (WP_013043972.1, 280 aa)
  (R)-pantoate + beta-alanine + ATP = (R)-pantothenate + AMP + diphosphate + H(+)
- CoaBC, Phosphopantothenoylcysteine synthetase (COG0452; EC 4.1.1.36;EC 6.3.2.5): CAKA_RS07895 (WP_013043336.1, 183 aa), CAKA_RS11740 (WP_169305347.1, 218 aa)
  N-[(R)-4-phosphopantothenoyl]-L-cysteine + H(+) = (R)-4'-phosphopantetheine + CO2; (R)-4'-phosphopantothenate + L-cysteine + CTP = N-[(R)-4-phosphopantothenoyl]-L-cysteine + CMP + diphosphate + H(+)
- CoaD, Phosphopantetheine adenylyltransferase (COG0669; EC 2.7.7.3): CAKA_RS05820 (WP_013042934.1, 163 aa)
  (R)-4'-phosphopantetheine + ATP + H(+) = 3'-dephospho-CoA + diphosphate
- CoaE, Dephospho-CoA kinase (COG0237; EC 2.7.1.24): CAKA_RS07165 (WP_013043192.1, 197 aa)
  3'-dephospho-CoA + ATP = ADP + CoA + H(+)
Not found in this genome: GadA (COG0076), aPPS (COG1701), CoaA (COG1072), PanK (COG5146), PoK (COG1829), CAB4 (COG1019)

Pathway or system: Pantothenate/CoA biosynthesis.
